beta-Alanine metabolism - Clostridium septicum
KEGG pathway csep00410
Organism: Clostridium septicum (Prokaryotes > Bacteria > Clostridia > Clostridium)
Derived from the reference map by orthology, which does not show that the pathway is active here.
Class: Metabolism > Metabolism of other amino acids

Reactions:
- Propanoyl-CoA <=> Propenoyl-CoA. Electron-transferring flavoprotein + Propanoyl-CoA <=> Reduced electron-transferring flavoprotein + Propenoyl-CoA (R04432, EC 1.3.8.1). Catalysed by butyryl-CoA dehydrogenase: CP523_09560, CP523_14770.
- beta-Alanine => Pantothenate. ATP + (R)-Pantoate + beta-Alanine <=> AMP + Diphosphate + Pantothenate (R02473, EC 6.3.2.1). Catalysed by pantoate--beta-alanine ligase: CP523_07830.
- L-Aspartate => beta-Alanine. L-Aspartate <=> beta-Alanine + CO2 (R00489, EC 4.1.1.11). Catalysed by aspartate 1-decarboxylase: CP523_07835.
- 5,6-Dihydrouracil <=> Uracil. 5,6-Dihydrouracil + NAD+ <=> Uracil + NADH + H+ (R00977, EC 1.3.1.1). Catalysed by dihydropyrimidine dehydrogenase (NAD+) subunit PreT: CP523_14790; dihydropyrimidine dehydrogenase (NAD+) subunit PreA: CP523_14795.
- 5,6-Dihydrouracil <=> 3-Ureidopropionate. 5,6-Dihydrouracil + H2O <=> 3-Ureidopropionate (R02269, EC 3.5.2.2). Catalysed by dihydropyrimidinase: hydA (CP523_14760).
- 3-Aminopropanal => beta-Alanine. 3-Aminopropanal + NAD+ + H2O <=> beta-Alanine + NADH + H+ (R00904, EC 1.2.1.3). Catalysed by aldehyde dehydrogenase (NAD+): CP523_09520.
- 4-Aminobutyraldehyde => 4-Aminobutanoate. 4-Aminobutyraldehyde + NAD+ + H2O <=> 4-Aminobutanoate + NADH + H+ (R02549, EC 1.2.1.3). Catalysed by aldehyde dehydrogenase (NAD+): CP523_09520.
